Regulon: LOC_Os11g13840 targets (part 10 of 10)
Species: Oryza sativa Japonica Group
Database: PlantRegMap

Genes with the motif in their promoter, continued:
LOC_Os11g37540 LOC_Os11g37560 LOC_Os11g37610 LOC_Os11g37640 LOC_Os11g37680 LOC_Os11g37710 LOC_Os11g37720 LOC_Os11g37730 LOC_Os11g37740 LOC_Os11g37810 LOC_Os11g37830 LOC_Os11g37900 LOC_Os11g37910 LOC_Os11g37930 LOC_Os11g37980 LOC_Os11g37990 LOC_Os11g38010 LOC_Os11g38020 LOC_Os11g38040 LOC_Os11g38070 LOC_Os11g38080 LOC_Os11g38100 LOC_Os11g38120 LOC_Os11g38130 LOC_Os11g38140
LOC_Os11g38150 LOC_Os11g38170 LOC_Os11g38180 LOC_Os11g38280 LOC_Os11g38330 LOC_Os11g38370 LOC_Os11g38390 LOC_Os11g38400 LOC_Os11g38410 LOC_Os11g38430 LOC_Os11g38470 LOC_Os11g38550 LOC_Os11g38590 LOC_Os11g38620 LOC_Os11g38630 LOC_Os11g38640 LOC_Os11g38650 LOC_Os11g38670 LOC_Os11g38680 LOC_Os11g38710 LOC_Os11g38810 LOC_Os11g38830 LOC_Os11g38850 LOC_Os11g38880 LOC_Os11g38930
LOC_Os11g38959 LOC_Os11g39030 LOC_Os11g39050 LOC_Os11g39060 LOC_Os11g39070 LOC_Os11g39079 LOC_Os11g39100 LOC_Os11g39110 LOC_Os11g39120 LOC_Os11g39200 LOC_Os11g39220 LOC_Os11g39240 LOC_Os11g39270 LOC_Os11g39300 LOC_Os11g39330 LOC_Os11g39360 LOC_Os11g39380 LOC_Os11g39390 LOC_Os11g39460 LOC_Os11g39550 LOC_Os11g39568 LOC_Os11g39580 LOC_Os11g39600 LOC_Os11g39609 LOC_Os11g39618
LOC_Os11g39630 LOC_Os11g39640 LOC_Os11g39660 LOC_Os11g39670 LOC_Os11g39690 LOC_Os11g39750 LOC_Os11g39760 LOC_Os11g39770 LOC_Os11g39780 LOC_Os11g39820 LOC_Os11g39840 LOC_Os11g39890 LOC_Os11g39940 LOC_Os11g40030 LOC_Os11g40080 LOC_Os11g40140 LOC_Os11g40200 LOC_Os11g40230 LOC_Os11g40249 LOC_Os11g40270 LOC_Os11g40300 LOC_Os11g40330 LOC_Os11g40350 LOC_Os11g40360 LOC_Os11g40390
LOC_Os11g40400 LOC_Os11g40420 LOC_Os11g40430 LOC_Os11g40450 LOC_Os11g40480 LOC_Os11g40490 LOC_Os11g40520 LOC_Os11g40560 LOC_Os11g40564 LOC_Os11g40600 LOC_Os11g40620 LOC_Os11g40680 LOC_Os11g40740 LOC_Os11g40760 LOC_Os11g40770 LOC_Os11g40790 LOC_Os11g40960 LOC_Os11g41000 LOC_Os11g41090 LOC_Os11g41130 LOC_Os11g41140 LOC_Os11g41150 LOC_Os11g41230 LOC_Os11g41240 LOC_Os11g41310
LOC_Os11g41320 LOC_Os11g41350 LOC_Os11g41410 LOC_Os11g41460 LOC_Os11g41540 LOC_Os11g41560 LOC_Os11g41590 LOC_Os11g41610 LOC_Os11g41620 LOC_Os11g41700 LOC_Os11g41820 LOC_Os11g41830 LOC_Os11g41860 LOC_Os11g41870 LOC_Os11g41920 LOC_Os11g41970 LOC_Os11g42000 LOC_Os11g42040 LOC_Os11g42050 LOC_Os11g42130 LOC_Os11g42240 LOC_Os11g42270 LOC_Os11g42300 LOC_Os11g42310 LOC_Os11g42360
LOC_Os11g42370 LOC_Os11g42390 LOC_Os11g42400 LOC_Os11g42410 LOC_Os11g42450 LOC_Os11g42490 LOC_Os11g42660 LOC_Os11g42670 LOC_Os11g42690 LOC_Os11g42740 LOC_Os11g42770 LOC_Os11g42810 LOC_Os11g42850 LOC_Os11g42910 LOC_Os11g42989 LOC_Os11g43000 LOC_Os11g43049 LOC_Os11g43130 LOC_Os11g43170 LOC_Os11g43220 LOC_Os11g43240 LOC_Os11g43300 LOC_Os11g43310 LOC_Os11g43330 LOC_Os11g43340
LOC_Os11g43370 LOC_Os11g43430 LOC_Os11g43440 LOC_Os11g43450 LOC_Os11g43530 LOC_Os11g43540 LOC_Os11g43550 LOC_Os11g43580 LOC_Os11g43600 LOC_Os11g43610 LOC_Os11g43620 LOC_Os11g43640 LOC_Os11g43650 LOC_Os11g43720 LOC_Os11g43740 LOC_Os11g43750 LOC_Os11g43760 LOC_Os11g43770 LOC_Os11g43800 LOC_Os11g43820 LOC_Os11g43910 LOC_Os11g43920 LOC_Os11g43960 LOC_Os11g44030 LOC_Os11g44084
LOC_Os11g44170 LOC_Os11g44200 LOC_Os11g44260 LOC_Os11g44290 LOC_Os11g44350 LOC_Os11g44390 LOC_Os11g44430 LOC_Os11g44440 LOC_Os11g44500 LOC_Os11g44510 LOC_Os11g44520 LOC_Os11g44530 LOC_Os11g44540 LOC_Os11g44550 LOC_Os11g44700 LOC_Os11g44780 LOC_Os11g44790 LOC_Os11g44880 LOC_Os11g44930 LOC_Os11g44980 LOC_Os11g45030 LOC_Os11g45110 LOC_Os11g45140 LOC_Os11g45150 LOC_Os11g45170
LOC_Os11g45200 LOC_Os11g45250 LOC_Os11g45270 LOC_Os11g45290 LOC_Os11g45380 LOC_Os11g45410 LOC_Os11g45420 LOC_Os11g45430 LOC_Os11g45500 LOC_Os11g45520 LOC_Os11g45540 LOC_Os11g45560 LOC_Os11g45570 LOC_Os11g45580 LOC_Os11g45590 LOC_Os11g45680 LOC_Os11g45720 LOC_Os11g45940 LOC_Os11g46010 LOC_Os11g46110 LOC_Os11g46180 LOC_Os11g46220 LOC_Os11g46250 LOC_Os11g46280 LOC_Os11g46300
LOC_Os11g46820 LOC_Os11g46850 LOC_Os11g46880 LOC_Os11g46990 LOC_Os11g47060 LOC_Os11g47080 LOC_Os11g47120 LOC_Os11g47200 LOC_Os11g47250 LOC_Os11g47260 LOC_Os11g47330 LOC_Os11g47350 LOC_Os11g47360 LOC_Os11g47370 LOC_Os11g47436 LOC_Os11g47442 LOC_Os11g47443 LOC_Os11g47449 LOC_Os11g47480 LOC_Os11g47494 LOC_Os11g47660 LOC_Os11g47680 LOC_Os11g47750 LOC_Os11g47760 LOC_Os11g47800
LOC_Os11g47830 LOC_Os11g47850 LOC_Os11g47860 LOC_Os11g47870 LOC_Os11g47950 LOC_Os11g47960 LOC_Os11g48010 LOC_Os11g48030 LOC_Os11g48064 LOC_Os11g48100 LOC_Os12g01020 LOC_Os12g01030 LOC_Os12g01090 LOC_Os12g01100 LOC_Os12g01110 LOC_Os12g01150 LOC_Os12g01160 LOC_Os12g01180 LOC_Os12g01190 LOC_Os12g01220 LOC_Os12g01230 LOC_Os12g01240 LOC_Os12g01260 LOC_Os12g01290 LOC_Os12g01350
LOC_Os12g01380 LOC_Os12g01420 LOC_Os12g01430 LOC_Os12g01510 LOC_Os12g01540 LOC_Os12g01570 LOC_Os12g01574 LOC_Os12g01580 LOC_Os12g01600 LOC_Os12g01640 LOC_Os12g01680 LOC_Os12g01690 LOC_Os12g01700 LOC_Os12g01710 LOC_Os12g01750 LOC_Os12g01810 LOC_Os12g01820 LOC_Os12g01870 LOC_Os12g01880 LOC_Os12g01910 LOC_Os12g01916 LOC_Os12g01922 LOC_Os12g01940 LOC_Os12g01950 LOC_Os12g01960
LOC_Os12g01970 LOC_Os12g02000 LOC_Os12g02050 LOC_Os12g02070 LOC_Os12g02090 LOC_Os12g02140 LOC_Os12g02180 LOC_Os12g02210 LOC_Os12g02220 LOC_Os12g02280 LOC_Os12g02380 LOC_Os12g02385 LOC_Os12g02400 LOC_Os12g02430 LOC_Os12g02520 LOC_Os12g02550 LOC_Os12g02560 LOC_Os12g02660 LOC_Os12g02680 LOC_Os12g02700 LOC_Os12g02710 LOC_Os12g02750 LOC_Os12g02770 LOC_Os12g02780 LOC_Os12g02790
LOC_Os12g02810 LOC_Os12g02830 LOC_Os12g02880 LOC_Os12g02890 LOC_Os12g02930 LOC_Os12g02940 LOC_Os12g02950 LOC_Os12g02980 LOC_Os12g03000 LOC_Os12g03090 LOC_Os12g03094 LOC_Os12g03130 LOC_Os12g03170 LOC_Os12g03190 LOC_Os12g03270 LOC_Os12g03290 LOC_Os12g03360 LOC_Os12g03440 LOC_Os12g03540 LOC_Os12g03580 LOC_Os12g03610 LOC_Os12g03700 LOC_Os12g03710 LOC_Os12g03720 LOC_Os12g03750
LOC_Os12g03760 LOC_Os12g03790 LOC_Os12g03830 LOC_Os12g03870 LOC_Os12g03920 LOC_Os12g03990 LOC_Os12g04000 LOC_Os12g04010 LOC_Os12g04090 LOC_Os12g04130 LOC_Os12g04160 LOC_Os12g04170 LOC_Os12g04210 LOC_Os12g04270 LOC_Os12g04380 LOC_Os12g04390 LOC_Os12g04400 LOC_Os12g04424 LOC_Os12g04470 LOC_Os12g04520 LOC_Os12g04530 LOC_Os12g04540 LOC_Os12g04610 LOC_Os12g04640 LOC_Os12g04700
LOC_Os12g04800 LOC_Os12g04840 LOC_Os12g04850 LOC_Os12g04860 LOC_Os12g04880 LOC_Os12g04910 LOC_Os12g04934 LOC_Os12g04940 LOC_Os12g04980 LOC_Os12g05030 LOC_Os12g05060 LOC_Os12g05070 LOC_Os12g05130 LOC_Os12g05170 LOC_Os12g05180 LOC_Os12g05190 LOC_Os12g05210 LOC_Os12g05220 LOC_Os12g05230 LOC_Os12g05240 LOC_Os12g05250 LOC_Os12g05280 LOC_Os12g05290 LOC_Os12g05320 LOC_Os12g05330
LOC_Os12g05340 LOC_Os12g05370 LOC_Os12g05394 LOC_Os12g05430 LOC_Os12g05470 LOC_Os12g05510 LOC_Os12g05529 LOC_Os12g05570 LOC_Os12g05580 LOC_Os12g05620 LOC_Os12g05640 LOC_Os12g05660 LOC_Os12g05700 LOC_Os12g05750 LOC_Os12g05760 LOC_Os12g05770 LOC_Os12g05810 LOC_Os12g05890 LOC_Os12g05960 LOC_Os12g05970 LOC_Os12g05980 LOC_Os12g06030 LOC_Os12g06060 LOC_Os12g06090 LOC_Os12g06120
LOC_Os12g06130 LOC_Os12g06190 LOC_Os12g06210 LOC_Os12g06220 LOC_Os12g06260 LOC_Os12g06270 LOC_Os12g06290 LOC_Os12g06300 LOC_Os12g06380 LOC_Os12g06410 LOC_Os12g06420 LOC_Os12g06480 LOC_Os12g06500 LOC_Os12g06510 LOC_Os12g06550 LOC_Os12g06560 LOC_Os12g06570 LOC_Os12g06580 LOC_Os12g06630 LOC_Os12g06640 LOC_Os12g06650 LOC_Os12g06660 LOC_Os12g06670 LOC_Os12g06780 LOC_Os12g06790
LOC_Os12g06800 LOC_Os12g06860 LOC_Os12g06870 LOC_Os12g06900 LOC_Os12g06910 LOC_Os12g06930 LOC_Os12g06940 LOC_Os12g06970 LOC_Os12g06980 LOC_Os12g07010 LOC_Os12g07020 LOC_Os12g07050 LOC_Os12g07060 LOC_Os12g07070 LOC_Os12g07110 LOC_Os12g07120 LOC_Os12g07140 LOC_Os12g07190 LOC_Os12g07200 LOC_Os12g07240 LOC_Os12g07340 LOC_Os12g07350 LOC_Os12g07380 LOC_Os12g07400 LOC_Os12g07420
LOC_Os12g07430 LOC_Os12g07450 LOC_Os12g07470 LOC_Os12g07480 LOC_Os12g07490 LOC_Os12g07510 LOC_Os12g07530 LOC_Os12g07590 LOC_Os12g07620 LOC_Os12g07650 LOC_Os12g07680 LOC_Os12g07690 LOC_Os12g07720 LOC_Os12g07730 LOC_Os12g07740 LOC_Os12g07760 LOC_Os12g07790 LOC_Os12g07800 LOC_Os12g07810 LOC_Os12g07820 LOC_Os12g07830 LOC_Os12g07850 LOC_Os12g07860 LOC_Os12g07870 LOC_Os12g07874
LOC_Os12g07890 LOC_Os12g07940 LOC_Os12g07960 LOC_Os12g07980 LOC_Os12g07990 LOC_Os12g08010 LOC_Os12g08030 LOC_Os12g08050 LOC_Os12g08060 LOC_Os12g08090 LOC_Os12g08120 LOC_Os12g08130 LOC_Os12g08140 LOC_Os12g08150 LOC_Os12g08160 LOC_Os12g08210 LOC_Os12g08220 LOC_Os12g08230 LOC_Os12g08270 LOC_Os12g08280 LOC_Os12g08290 LOC_Os12g08380 LOC_Os12g08390 LOC_Os12g08510 LOC_Os12g08530
LOC_Os12g08600 LOC_Os12g08660 LOC_Os12g08680 LOC_Os12g08720 LOC_Os12g08750 LOC_Os12g08760 LOC_Os12g08810 LOC_Os12g08820 LOC_Os12g08860 LOC_Os12g08900 LOC_Os12g08940 LOC_Os12g08980 LOC_Os12g09010 LOC_Os12g09070 LOC_Os12g09080 LOC_Os12g09120 LOC_Os12g09140 LOC_Os12g09200 LOC_Os12g09230 LOC_Os12g09260 LOC_Os12g09280 LOC_Os12g09290 LOC_Os12g09330 LOC_Os12g09340 LOC_Os12g09360
LOC_Os12g09390 LOC_Os12g09400 LOC_Os12g09410 LOC_Os12g09420 LOC_Os12g09470 LOC_Os12g09550 LOC_Os12g09600 LOC_Os12g09610 LOC_Os12g09620 LOC_Os12g09640 LOC_Os12g09680 LOC_Os12g09690 LOC_Os12g09710 LOC_Os12g09850 LOC_Os12g09880 LOC_Os12g09990 LOC_Os12g10080 LOC_Os12g10100 LOC_Os12g10120 LOC_Os12g10160 LOC_Os12g10180 LOC_Os12g10184 LOC_Os12g10200 LOC_Os12g10240 LOC_Os12g10250
LOC_Os12g10290 LOC_Os12g10450 LOC_Os12g10480 LOC_Os12g10500 LOC_Os12g10510 LOC_Os12g10550 LOC_Os12g10640 LOC_Os12g10650 LOC_Os12g10680 LOC_Os12g10700 LOC_Os12g10770 LOC_Os12g10810 LOC_Os12g10850 LOC_Os12g10900 LOC_Os12g10960 LOC_Os12g10990 LOC_Os12g11010 LOC_Os12g11060 LOC_Os12g11070 LOC_Os12g11090 LOC_Os12g11160 LOC_Os12g11170 LOC_Os12g11220 LOC_Os12g11270 LOC_Os12g11360
LOC_Os12g11410 LOC_Os12g11520 LOC_Os12g11550 LOC_Os12g11560 LOC_Os12g11610 LOC_Os12g11620 LOC_Os12g11650 LOC_Os12g11670 LOC_Os12g11690 LOC_Os12g11730 LOC_Os12g11750 LOC_Os12g11800 LOC_Os12g11840 LOC_Os12g11890 LOC_Os12g11950 LOC_Os12g11980 LOC_Os12g11990 LOC_Os12g12020 LOC_Os12g12060 LOC_Os12g12150 LOC_Os12g12170 LOC_Os12g12250 LOC_Os12g12280 LOC_Os12g12300 LOC_Os12g12350
LOC_Os12g12360 LOC_Os12g12370 LOC_Os12g12400 LOC_Os12g12410 LOC_Os12g12530 LOC_Os12g12540 LOC_Os12g12550 LOC_Os12g12570 LOC_Os12g12590 LOC_Os12g12610 LOC_Os12g12620 LOC_Os12g12630 LOC_Os12g12680 LOC_Os12g12740 LOC_Os12g12750 LOC_Os12g12830 LOC_Os12g12920 LOC_Os12g12950 LOC_Os12g12970 LOC_Os12g13030 LOC_Os12g13110 LOC_Os12g13120 LOC_Os12g13130 LOC_Os12g13150 LOC_Os12g13174
LOC_Os12g13180 LOC_Os12g13190 LOC_Os12g13295 LOC_Os12g13320 LOC_Os12g13370 LOC_Os12g13410 LOC_Os12g13450 LOC_Os12g13460 LOC_Os12g13480 LOC_Os12g13500 LOC_Os12g13530 LOC_Os12g13540 LOC_Os12g13560 LOC_Os12g13610 LOC_Os12g13620 LOC_Os12g13720 LOC_Os12g13740 LOC_Os12g13750 LOC_Os12g13760 LOC_Os12g13770 LOC_Os12g13780 LOC_Os12g13810 LOC_Os12g13824 LOC_Os12g13870 LOC_Os12g13880
LOC_Os12g13950 LOC_Os12g13980 LOC_Os12g14050 LOC_Os12g14059 LOC_Os12g14070 LOC_Os12g14080 LOC_Os12g14120 LOC_Os12g14132 LOC_Os12g14140 LOC_Os12g14180 LOC_Os12g14290 LOC_Os12g14320 LOC_Os12g14360 LOC_Os12g14374 LOC_Os12g14460 LOC_Os12g14490 LOC_Os12g14720 LOC_Os12g14764 LOC_Os12g14830 LOC_Os12g14840 LOC_Os12g14870 LOC_Os12g15000 LOC_Os12g15222 LOC_Os12g15250 LOC_Os12g15270
LOC_Os12g15280 LOC_Os12g15300 LOC_Os12g15400 LOC_Os12g15410 LOC_Os12g15450 LOC_Os12g15505 LOC_Os12g15510 LOC_Os12g15520 LOC_Os12g15540 LOC_Os12g15550 LOC_Os12g15560 LOC_Os12g15590 LOC_Os12g15600 LOC_Os12g15620 LOC_Os12g15670 LOC_Os12g15690 LOC_Os12g15750 LOC_Os12g15790 LOC_Os12g15820 LOC_Os12g15860 LOC_Os12g15870 LOC_Os12g15880 LOC_Os12g16000 LOC_Os12g16030 LOC_Os12g16040
LOC_Os12g16130 LOC_Os12g16140 LOC_Os12g16280 LOC_Os12g16300 LOC_Os12g16310 LOC_Os12g16320 LOC_Os12g16360 LOC_Os12g16450 LOC_Os12g16460 LOC_Os12g16480 LOC_Os12g16490 LOC_Os12g16524 LOC_Os12g16550 LOC_Os12g16570 LOC_Os12g16610 LOC_Os12g16640 LOC_Os12g16650 LOC_Os12g16680 LOC_Os12g16730 LOC_Os12g16760 LOC_Os12g16790 LOC_Os12g16830 LOC_Os12g16860 LOC_Os12g16870 LOC_Os12g16910
LOC_Os12g16970 LOC_Os12g16990 LOC_Os12g17010 LOC_Os12g17120 LOC_Os12g17130 LOC_Os12g17180 LOC_Os12g17230 LOC_Os12g17240 LOC_Os12g17250 LOC_Os12g17290 LOC_Os12g17310 LOC_Os12g17350 LOC_Os12g17370 LOC_Os12g17400 LOC_Os12g17500 LOC_Os12g17560 LOC_Os12g17610 LOC_Os12g17680 LOC_Os12g17730 LOC_Os12g17804 LOC_Os12g17810 LOC_Os12g17830 LOC_Os12g17840 LOC_Os12g17850 LOC_Os12g17860
LOC_Os12g17890 LOC_Os12g18000 LOC_Os12g18010 LOC_Os12g18080 LOC_Os12g18090 LOC_Os12g18100 LOC_Os12g18130 LOC_Os12g18140 LOC_Os12g18170 LOC_Os12g18190 LOC_Os12g18210 LOC_Os12g18250 LOC_Os12g18280 LOC_Os12g18300 LOC_Os12g18630 LOC_Os12g18670 LOC_Os12g18750 LOC_Os12g18770 LOC_Os12g18790 LOC_Os12g18800 LOC_Os12g18980 LOC_Os12g19010 LOC_Os12g19100 LOC_Os12g19110 LOC_Os12g19130
LOC_Os12g19140 LOC_Os12g19170 LOC_Os12g19230 LOC_Os12g19260 LOC_Os12g19285 LOC_Os12g19290 LOC_Os12g19549 LOC_Os12g19570 LOC_Os12g19600 LOC_Os12g19660 LOC_Os12g19760 LOC_Os12g19830 LOC_Os12g19840 LOC_Os12g19870 LOC_Os12g19920 LOC_Os12g20000 LOC_Os12g20050 LOC_Os12g20090 LOC_Os12g20100 LOC_Os12g20144 LOC_Os12g20230 LOC_Os12g20260 LOC_Os12g20290 LOC_Os12g20380 LOC_Os12g20410
LOC_Os12g20460 LOC_Os12g21500 LOC_Os12g21550 LOC_Os12g21570 LOC_Os12g21610 LOC_Os12g21624 LOC_Os12g21690 LOC_Os12g21710 LOC_Os12g21734 LOC_Os12g21750 LOC_Os12g21784 LOC_Os12g21798 LOC_Os12g21810 LOC_Os12g21850 LOC_Os12g21860 LOC_Os12g21870 LOC_Os12g21920 LOC_Os12g21930 LOC_Os12g21940 LOC_Os12g21980 LOC_Os12g22000 LOC_Os12g22020 LOC_Os12g22160 LOC_Os12g22270 LOC_Os12g22330
LOC_Os12g22460 LOC_Os12g22470 LOC_Os12g22600 LOC_Os12g22620 LOC_Os12g22630 LOC_Os12g22640 LOC_Os12g22650 LOC_Os12g22660 LOC_Os12g22670 LOC_Os12g22680 LOC_Os12g22750 LOC_Os12g22790 LOC_Os12g22870 LOC_Os12g22900 LOC_Os12g22920 LOC_Os12g22970 LOC_Os12g23110 LOC_Os12g23150 LOC_Os12g23170 LOC_Os12g23190 LOC_Os12g23210 LOC_Os12g23240 LOC_Os12g23260 LOC_Os12g23300 LOC_Os12g23340
LOC_Os12g23350 LOC_Os12g23460 LOC_Os12g23514 LOC_Os12g23520 LOC_Os12g23670 LOC_Os12g23700 LOC_Os12g23720 LOC_Os12g23760 LOC_Os12g23780 LOC_Os12g23840 LOC_Os12g23930 LOC_Os12g23960 LOC_Os12g24050 LOC_Os12g24070 LOC_Os12g24170 LOC_Os12g24210 LOC_Os12g24220 LOC_Os12g24240 LOC_Os12g24250 LOC_Os12g24270 LOC_Os12g24290 LOC_Os12g24310 LOC_Os12g24340 LOC_Os12g24480 LOC_Os12g24540
LOC_Os12g24590 LOC_Os12g24630 LOC_Os12g24650 LOC_Os12g24659 LOC_Os12g24870 LOC_Os12g24900 LOC_Os12g24920 LOC_Os12g24960 LOC_Os12g24970 LOC_Os12g25120 LOC_Os12g25190 LOC_Os12g25210 LOC_Os12g25240 LOC_Os12g25350 LOC_Os12g25470 LOC_Os12g25530 LOC_Os12g25570 LOC_Os12g25700 LOC_Os12g25720 LOC_Os12g25760 LOC_Os12g25790 LOC_Os12g25810 LOC_Os12g25820 LOC_Os12g25870 LOC_Os12g25950
LOC_Os12g25968 LOC_Os12g26010 LOC_Os12g26040 LOC_Os12g26050 LOC_Os12g26090 LOC_Os12g26220 LOC_Os12g26250 LOC_Os12g26270 LOC_Os12g26300 LOC_Os12g26320 LOC_Os12g26350 LOC_Os12g26370 LOC_Os12g26430 LOC_Os12g26460 LOC_Os12g26540 LOC_Os12g26570 LOC_Os12g26650 LOC_Os12g26670 LOC_Os12g26680 LOC_Os12g26700 LOC_Os12g26760 LOC_Os12g26810 LOC_Os12g26875 LOC_Os12g26880 LOC_Os12g26910
LOC_Os12g26950 LOC_Os12g26970 LOC_Os12g26980 LOC_Os12g27020 LOC_Os12g27025 LOC_Os12g27030 LOC_Os12g27060 LOC_Os12g27070 LOC_Os12g27080 LOC_Os12g27090 LOC_Os12g27120 LOC_Os12g27220 LOC_Os12g27280 LOC_Os12g27310 LOC_Os12g27320 LOC_Os12g27330 LOC_Os12g27500 LOC_Os12g27530 LOC_Os12g27550 LOC_Os12g27560 LOC_Os12g27580 LOC_Os12g27750 LOC_Os12g27790 LOC_Os12g27800 LOC_Os12g27840
LOC_Os12g27860 LOC_Os12g27980 LOC_Os12g28230 LOC_Os12g28250 LOC_Os12g28300 LOC_Os12g28370 LOC_Os12g28390 LOC_Os12g28400 LOC_Os12g28420 LOC_Os12g28440 LOC_Os12g28480 LOC_Os12g28520 LOC_Os12g28640 LOC_Os12g28659 LOC_Os12g28780 LOC_Os12g28790 LOC_Os12g28820 LOC_Os12g28840 LOC_Os12g28850 LOC_Os12g28860 LOC_Os12g28870 LOC_Os12g28910 LOC_Os12g28930 LOC_Os12g28960 LOC_Os12g29100
LOC_Os12g29170 LOC_Os12g29190 LOC_Os12g29230 LOC_Os12g29240 LOC_Os12g29300 LOC_Os12g29320 LOC_Os12g29350 LOC_Os12g29390 LOC_Os12g29400 LOC_Os12g29420 LOC_Os12g29430 LOC_Os12g29480 LOC_Os12g29500 LOC_Os12g29560 LOC_Os12g29600 LOC_Os12g29610 LOC_Os12g29650 LOC_Os12g29660 LOC_Os12g29670 LOC_Os12g29750 LOC_Os12g29790 LOC_Os12g29830 LOC_Os12g29860 LOC_Os12g29960 LOC_Os12g29970
LOC_Os12g30000 LOC_Os12g30020 LOC_Os12g30060 LOC_Os12g30150 LOC_Os12g30320 LOC_Os12g30350 LOC_Os12g30380 LOC_Os12g30410 LOC_Os12g30430 LOC_Os12g30490 LOC_Os12g30500 LOC_Os12g30510 LOC_Os12g30520 LOC_Os12g30540 LOC_Os12g30555 LOC_Os12g30560 LOC_Os12g30580 LOC_Os12g30610 LOC_Os12g30620 LOC_Os12g30630 LOC_Os12g30700 LOC_Os12g30740 LOC_Os12g30750 LOC_Os12g30780 LOC_Os12g30810
LOC_Os12g30880 LOC_Os12g30940 LOC_Os12g30990 LOC_Os12g31000 LOC_Os12g31020 LOC_Os12g31040 LOC_Os12g31080 LOC_Os12g31090 LOC_Os12g31120 LOC_Os12g31210 LOC_Os12g31260 LOC_Os12g31270 LOC_Os12g31290 LOC_Os12g31340 LOC_Os12g31370 LOC_Os12g31380 LOC_Os12g31420 LOC_Os12g31430 LOC_Os12g31440 LOC_Os12g31490 LOC_Os12g31520 LOC_Os12g31550 LOC_Os12g31560 LOC_Os12g31580 LOC_Os12g31640
LOC_Os12g31650 LOC_Os12g31660 LOC_Os12g31670 LOC_Os12g31690 LOC_Os12g31790 LOC_Os12g31800 LOC_Os12g31810 LOC_Os12g31820 LOC_Os12g31830 LOC_Os12g31840 LOC_Os12g31880 LOC_Os12g31990 LOC_Os12g32020 LOC_Os12g32050 LOC_Os12g32060 LOC_Os12g32080 LOC_Os12g32120 LOC_Os12g32170 LOC_Os12g32200 LOC_Os12g32210 LOC_Os12g32230 LOC_Os12g32240 LOC_Os12g32260 LOC_Os12g32280 LOC_Os12g32284
LOC_Os12g32300 LOC_Os12g32330 LOC_Os12g32370 LOC_Os12g32374 LOC_Os12g32380 LOC_Os12g32499 LOC_Os12g32520 LOC_Os12g32530 LOC_Os12g32544 LOC_Os12g32610 LOC_Os12g32620 LOC_Os12g32630 LOC_Os12g32700 LOC_Os12g32730 LOC_Os12g32750 LOC_Os12g32800 LOC_Os12g32820 LOC_Os12g32910 LOC_Os12g32930 LOC_Os12g32940 LOC_Os12g32950 LOC_Os12g32960 LOC_Os12g32970 LOC_Os12g32986 LOC_Os12g33010
LOC_Os12g33030 LOC_Os12g33070 LOC_Os12g33080 LOC_Os12g33110 LOC_Os12g33170 LOC_Os12g33240 LOC_Os12g33250 LOC_Os12g33280 LOC_Os12g33289 LOC_Os12g33320 LOC_Os12g33360 LOC_Os12g33415 LOC_Os12g33580 LOC_Os12g33670 LOC_Os12g33790 LOC_Os12g33820 LOC_Os12g33859 LOC_Os12g34170 LOC_Os12g34200 LOC_Os12g34260 LOC_Os12g34270 LOC_Os12g34280 LOC_Os12g34290 LOC_Os12g34300 LOC_Os12g34330
LOC_Os12g34340 LOC_Os12g34360 LOC_Os12g34380 LOC_Os12g34419 LOC_Os12g34480 LOC_Os12g34490 LOC_Os12g34500 LOC_Os12g34510 LOC_Os12g34670 LOC_Os12g34720 LOC_Os12g34790 LOC_Os12g34796 LOC_Os12g34810 LOC_Os12g34820 LOC_Os12g34830 LOC_Os12g34840 LOC_Os12g34850 LOC_Os12g34854 LOC_Os12g34874 LOC_Os12g34920 LOC_Os12g34970 LOC_Os12g34980 LOC_Os12g35010 LOC_Os12g35020 LOC_Os12g35030
LOC_Os12g35040 LOC_Os12g35050 LOC_Os12g35060 LOC_Os12g35070 LOC_Os12g35090 LOC_Os12g35120 LOC_Os12g35140 LOC_Os12g35160 LOC_Os12g35180 LOC_Os12g35230 LOC_Os12g35260 LOC_Os12g35270 LOC_Os12g35280 LOC_Os12g35290 LOC_Os12g35360 LOC_Os12g35390 LOC_Os12g35450 LOC_Os12g35460 LOC_Os12g35480 LOC_Os12g35490 LOC_Os12g35510 LOC_Os12g35550 LOC_Os12g35580 LOC_Os12g35640 LOC_Os12g35650
LOC_Os12g35710 LOC_Os12g35750 LOC_Os12g35790 LOC_Os12g35820 LOC_Os12g35850 LOC_Os12g35870 LOC_Os12g35890 LOC_Os12g35920 LOC_Os12g35970 LOC_Os12g35980 LOC_Os12g35990 LOC_Os12g36000 LOC_Os12g36020 LOC_Os12g36030 LOC_Os12g36050 LOC_Os12g36110 LOC_Os12g36120 LOC_Os12g36130 LOC_Os12g36160 LOC_Os12g36170 LOC_Os12g36180 LOC_Os12g36250 LOC_Os12g36260 LOC_Os12g36310 LOC_Os12g36320
LOC_Os12g36360 LOC_Os12g36370 LOC_Os12g36380 LOC_Os12g36480 LOC_Os12g36620 LOC_Os12g36630 LOC_Os12g36640 LOC_Os12g36660 LOC_Os12g36700 LOC_Os12g36710 LOC_Os12g36735 LOC_Os12g36750 LOC_Os12g36770 LOC_Os12g36800 LOC_Os12g36810 LOC_Os12g36930 LOC_Os12g36950 LOC_Os12g36960 LOC_Os12g36980 LOC_Os12g37080 LOC_Os12g37090 LOC_Os12g37110 LOC_Os12g37130 LOC_Os12g37160 LOC_Os12g37210
LOC_Os12g37230 LOC_Os12g37250 LOC_Os12g37280 LOC_Os12g37320 LOC_Os12g37380 LOC_Os12g37400 LOC_Os12g37415 LOC_Os12g37430 LOC_Os12g37450 LOC_Os12g37480 LOC_Os12g37490 LOC_Os12g37519 LOC_Os12g37570 LOC_Os12g37590 LOC_Os12g37620 LOC_Os12g37640 LOC_Os12g37660 LOC_Os12g37669 LOC_Os12g37680 LOC_Os12g37710 LOC_Os12g37720 LOC_Os12g37730 LOC_Os12g37740 LOC_Os12g37780 LOC_Os12g37790
LOC_Os12g37800 LOC_Os12g37830 LOC_Os12g37850 LOC_Os12g37870 LOC_Os12g37890 LOC_Os12g37920 LOC_Os12g37960 LOC_Os12g37980 LOC_Os12g38000 LOC_Os12g38100 LOC_Os12g38110 LOC_Os12g38120 LOC_Os12g38130 LOC_Os12g38140 LOC_Os12g38180 LOC_Os12g38230 LOC_Os12g38300 LOC_Os12g38310 LOC_Os12g38370 LOC_Os12g38400 LOC_Os12g38410 LOC_Os12g38420 LOC_Os12g38430 LOC_Os12g38460 LOC_Os12g38520
LOC_Os12g38540 LOC_Os12g38550 LOC_Os12g38560 LOC_Os12g38590 LOC_Os12g38610 LOC_Os12g38630 LOC_Os12g38650 LOC_Os12g38660 LOC_Os12g38670 LOC_Os12g38680 LOC_Os12g38700 LOC_Os12g38730 LOC_Os12g38790 LOC_Os12g38830 LOC_Os12g38850 LOC_Os12g38860 LOC_Os12g38880 LOC_Os12g38890 LOC_Os12g38900 LOC_Os12g38930 LOC_Os12g38980 LOC_Os12g38990 LOC_Os12g39010 LOC_Os12g39030 LOC_Os12g39070
LOC_Os12g39080 LOC_Os12g39120 LOC_Os12g39130 LOC_Os12g39150 LOC_Os12g39170 LOC_Os12g39200 LOC_Os12g39210 LOC_Os12g39240 LOC_Os12g39250 LOC_Os12g39310 LOC_Os12g39320 LOC_Os12g39330 LOC_Os12g39340 LOC_Os12g39350 LOC_Os12g39370 LOC_Os12g39460 LOC_Os12g39470 LOC_Os12g39520 LOC_Os12g39590 LOC_Os12g39640 LOC_Os12g39650 LOC_Os12g39670 LOC_Os12g39750 LOC_Os12g39770 LOC_Os12g39830
LOC_Os12g39840 LOC_Os12g39850 LOC_Os12g39860 LOC_Os12g39910 LOC_Os12g39950 LOC_Os12g39960 LOC_Os12g39990 LOC_Os12g40030 LOC_Os12g40115 LOC_Os12g40130 LOC_Os12g40180 LOC_Os12g40260 LOC_Os12g40279 LOC_Os12g40360 LOC_Os12g40380 LOC_Os12g40390 LOC_Os12g40419 LOC_Os12g40440 LOC_Os12g40460 LOC_Os12g40470 LOC_Os12g40500 LOC_Os12g40520 LOC_Os12g40530 LOC_Os12g40540 LOC_Os12g40550
LOC_Os12g40560 LOC_Os12g40670 LOC_Os12g40680 LOC_Os12g40710 LOC_Os12g40720 LOC_Os12g40750 LOC_Os12g40770 LOC_Os12g40774 LOC_Os12g40780 LOC_Os12g40790 LOC_Os12g40830 LOC_Os12g40850 LOC_Os12g40860 LOC_Os12g40880 LOC_Os12g40920 LOC_Os12g40930 LOC_Os12g40950 LOC_Os12g40970 LOC_Os12g41050 LOC_Os12g41150 LOC_Os12g41190 LOC_Os12g41210 LOC_Os12g41240 LOC_Os12g41260 LOC_Os12g41270
LOC_Os12g41300 LOC_Os12g41310 LOC_Os12g41320 LOC_Os12g41340 LOC_Os12g41360 LOC_Os12g41370 LOC_Os12g41380 LOC_Os12g41400 LOC_Os12g41430 LOC_Os12g41460 LOC_Os12g41480 LOC_Os12g41490 LOC_Os12g41540 LOC_Os12g41550 LOC_Os12g41570 LOC_Os12g41610 LOC_Os12g41620 LOC_Os12g41630 LOC_Os12g41634 LOC_Os12g41640 LOC_Os12g41670 LOC_Os12g41715 LOC_Os12g41720 LOC_Os12g41740 LOC_Os12g41800
LOC_Os12g41820 LOC_Os12g41830 LOC_Os12g41850 LOC_Os12g41880 LOC_Os12g41890 LOC_Os12g41900 LOC_Os12g41930 LOC_Os12g41956 LOC_Os12g41962 LOC_Os12g41970 LOC_Os12g41980 LOC_Os12g41990 LOC_Os12g42010 LOC_Os12g42020 LOC_Os12g42044 LOC_Os12g42060 LOC_Os12g42070 LOC_Os12g42090 LOC_Os12g42100 LOC_Os12g42120 LOC_Os12g42140 LOC_Os12g42150 LOC_Os12g42160 LOC_Os12g42170 LOC_Os12g42180
LOC_Os12g42210 LOC_Os12g42230 LOC_Os12g42260 LOC_Os12g42280 LOC_Os12g42284 LOC_Os12g42290 LOC_Os12g42310 LOC_Os12g42330 LOC_Os12g42340 LOC_Os12g42360 LOC_Os12g42410 LOC_Os12g42430 LOC_Os12g42440 LOC_Os12g42450 LOC_Os12g42480 LOC_Os12g42530 LOC_Os12g42540 LOC_Os12g42560 LOC_Os12g42600 LOC_Os12g42620 LOC_Os12g42660 LOC_Os12g42670 LOC_Os12g42690 LOC_Os12g42720 LOC_Os12g42810
LOC_Os12g42820 LOC_Os12g42830 LOC_Os12g42840 LOC_Os12g42870 LOC_Os12g42920 LOC_Os12g42930 LOC_Os12g42950 LOC_Os12g43034 LOC_Os12g43060 LOC_Os12g43090 LOC_Os12g43100 LOC_Os12g43120 LOC_Os12g43140 LOC_Os12g43200 LOC_Os12g43220 LOC_Os12g43290 LOC_Os12g43300 LOC_Os12g43370 LOC_Os12g43390 LOC_Os12g43400 LOC_Os12g43410 LOC_Os12g43450 LOC_Os12g43480 LOC_Os12g43500 LOC_Os12g43510
LOC_Os12g43520 LOC_Os12g43570 LOC_Os12g43590 LOC_Os12g43600 LOC_Os12g43610 LOC_Os12g43620 LOC_Os12g43710 LOC_Os12g43730 LOC_Os12g43740 LOC_Os12g43760 LOC_Os12g43790 LOC_Os12g43820 LOC_Os12g43830 LOC_Os12g43860 LOC_Os12g43890 LOC_Os12g43900 LOC_Os12g43940 LOC_Os12g43950 LOC_Os12g43960 LOC_Os12g43990 LOC_Os12g44010 LOC_Os12g44020 LOC_Os12g44080 LOC_Os12g44160 LOC_Os12g44190
LOC_Os12g44280 LOC_Os12g44320 MAGO2 MHZ4 NAL1 NAP1;1 NINJA1 OsSPO11B P58B PHR2 PP2C68 RPL7A-1 SNAT1 SNL6 SPO11-3 TIP5;1 WRKY51 wsl3 wsl6 wsl8
